# Protein translocation > nucleus > nucleocytoplasmic transport > nuclear pore complex (NPC) > central subcomplex

Organism: Zostera marina
Source: MapMan bin assignment (PLAZA 5.0)

Protein translocation > nucleus > nucleocytoplasmic transport > nuclear pore complex (NPC) > central subcomplex > nucleoporin (NUP98) (2):
Zosma02g25280 Zosma213g00170

Protein translocation > nucleus > nucleocytoplasmic transport > nuclear pore complex (NPC) > central subcomplex > nucleoporin (NUP62) (1):
Zosma04g15530

Protein translocation > nucleus > nucleocytoplasmic transport > nuclear pore complex (NPC) > central subcomplex > nucleoporin (NUP58) (1):
- Zosma01g01240

Protein translocation > nucleus > nucleocytoplasmic transport > nuclear pore complex (NPC) > central subcomplex > nucleoporin (NUP54) (7):
- Zosma04g01660
- Zosma136g00010
- Zosma136g00090
- Zosma276g00050
- Zosma276g00100
- Zosma525g00030
- Zosma525g00080

Protein translocation > nucleus > nucleocytoplasmic transport > nuclear pore complex (NPC) > central subcomplex > nucleoporin (NUP35) (1):
Zosma05g02500

Identifier: 23.5.1.1.6
Parent bin: Protein translocation > nucleus > nucleocytoplasmic transport > nuclear pore complex (NPC)
Child terms with annotated genes: Protein translocation > nucleus > nucleocytoplasmic transport > nuclear pore complex (NPC) > central subcomplex > nucleoporin (NUP98) (2); Protein translocation > nucleus > nucleocytoplasmic transport > nuclear pore complex (NPC) > central subcomplex > nucleoporin (NUP62) (1); Protein translocation > nucleus > nucleocytoplasmic transport > nuclear pore complex (NPC) > central subcomplex > nucleoporin (NUP58) (1); Protein translocation > nucleus > nucleocytoplasmic transport > nuclear pore complex (NPC) > central subcomplex > nucleoporin (NUP54) (7); Protein translocation > nucleus > nucleocytoplasmic transport > nuclear pore complex (NPC) > central subcomplex > nucleoporin (NUP35) (1)
